# Citrate cycle (TCA cycle) - Hymenobacter taeanensis
KEGG pathway hts00020
Organism: Hymenobacter taeanensis (Prokaryotes > Bacteria > Bacteroidota > Hymenobacter)
Genes are placed on KEGG's reference pathway by orthology. The organism may not use every step.
Class: Metabolism > Carbohydrate metabolism

## Citrate cycle (TCA cycle, Krebs cycle) (module M00009, complete in this genome)
(1) Acetyl-CoA + Oxaloacetate <=> Citrate. Citrate + CoA <=> Acetyl-CoA + H2O + Oxaloacetate (R00351, EC 2.3.3.1). Catalysed by citrate synthase: HMJ29_17145.
(2) Citrate <=> Isocitrate. Citrate <=> cis-Aconitate + H2O (R01325, EC 4.2.1.3). Catalysed by aconitate hydratase A / 2-methylisocitrate dehydratase: HMJ29_13500. Then: Isocitrate <=> cis-Aconitate + H2O (R01900, EC 4.2.1.3). Catalysed by aconitate hydratase A / 2-methylisocitrate dehydratase: HMJ29_13500. Alternatively: Citrate <=> Isocitrate (R01324, EC 4.2.1.3). Catalysed by aconitate hydratase A / 2-methylisocitrate dehydratase: HMJ29_13500.
(3) Isocitrate => 2-Oxoglutarate. Isocitrate + NADP+ <=> Oxalosuccinate + NADPH + H+ (R01899, EC 1.1.1.42). Catalysed by isocitrate dehydrogenase: icd (HMJ29_10645). Then: Oxalosuccinate <=> 2-Oxoglutarate + CO2 (R00268, EC 1.1.1.42). Catalysed by isocitrate dehydrogenase: icd. Alternatively: Isocitrate + NADP+ <=> 2-Oxoglutarate + CO2 + NADPH + H+ (R00267, EC 1.1.1.42). Catalysed by isocitrate dehydrogenase: icd. Alternatively: Isocitrate + NAD+ <=> 2-Oxoglutarate + CO2 + NADH + H+ (R00709, EC 1.1.1.41). Catalysed by isocitrate dehydrogenase (NAD+): HMJ29_07985.
(4) 2-Oxoglutarate + Enzyme N6-(lipoyl)lysine => [Dihydrolipoyllysine-residue succinyltransferase] S-succinyldihydrolipoyllysine. 2-Oxoglutarate + Thiamin diphosphate <=> 3-Carboxy-1-hydroxypropyl-ThPP + CO2 (R00621, EC 1.2.4.2). Catalysed by 2-oxoglutarate dehydrogenase E1 component: HMJ29_05540. Then: 3-Carboxy-1-hydroxypropyl-ThPP + Enzyme N6-(lipoyl)lysine <=> [Dihydrolipoyllysine-residue succinyltransferase] S-succinyldihydrolipoyllysine + Thiamin diphosphate (R03316, EC 1.2.4.2). Catalysed by 2-oxoglutarate dehydrogenase E1 component: HMJ29_05540. Alternatively: 2-Oxoglutarate + Enzyme N6-(lipoyl)lysine <=> [Dihydrolipoyllysine-residue succinyltransferase] S-succinyldihydrolipoyllysine + CO2 (R01700, EC 1.2.4.2). Catalysed by 2-oxoglutarate dehydrogenase E1 component: HMJ29_05540.
(5) [Dihydrolipoyllysine-residue succinyltransferase] S-succinyldihydrolipoyllysine <=> Succinyl-CoA + Enzyme N6-(dihydrolipoyl)lysine. Succinyl-CoA + Enzyme N6-(dihydrolipoyl)lysine <=> CoA + [Dihydrolipoyllysine-residue succinyltransferase] S-succinyldihydrolipoyllysine (R02570, EC 2.3.1.61). Catalysed by 2-oxoglutarate dehydrogenase E2 component (dihydrolipoamide succinyltransferase): odhB (HMJ29_05535), HMJ29_16520.
(6) Enzyme N6-(dihydrolipoyl)lysine <=> Enzyme N6-(lipoyl)lysine. Enzyme N6-(dihydrolipoyl)lysine + NAD+ <=> Enzyme N6-(lipoyl)lysine + NADH + H+ (R07618, EC 1.8.1.4). Catalysed by dihydrolipoyl dehydrogenase: lpdA (HMJ29_05510), lpdA (HMJ29_12690).
(7) Succinyl-CoA <=> Succinate. ATP + Succinate + CoA <=> ADP + Orthophosphate + Succinyl-CoA (R00405, EC 6.2.1.5). Catalysed by succinyl-CoA synthetase alpha subunit: sucD (HMJ29_10760); succinyl-CoA synthetase beta subunit: sucC (HMJ29_13780).
(8) Succinate <=> Fumarate. Quinone + Succinate <=> Hydroquinone + Fumarate (R02164, EC 1.3.5.1). Catalysed by succinate dehydrogenase flavoprotein subunit: HMJ29_13440; succinate dehydrogenase iron-sulfur subunit: HMJ29_13435; succinate dehydrogenase cytochrome b subunit: HMJ29_13445.
(9) Fumarate <=> (S)-Malate. (S)-Malate <=> Fumarate + H2O (R01082, EC 4.2.1.2). Catalysed by fumarate hydratase, class II: fumC (HMJ29_07110).
(10) (S)-Malate <=> Oxaloacetate. (S)-Malate + NAD+ <=> Oxaloacetate + NADH + H+ (R00342, EC 1.1.1.37). Catalysed by malate dehydrogenase: mdh (HMJ29_11890).

## Pyruvate oxidation, pyruvate => acetyl-CoA (module M00307, complete in this genome)
(1) Pyruvate + Thiamin diphosphate => 2-(alpha-Hydroxyethyl)thiamine diphosphate. Pyruvate + Thiamin diphosphate <=> 2-(alpha-Hydroxyethyl)thiamine diphosphate + CO2 (R00014, EC 1.2.4.1). Catalysed by pyruvate dehydrogenase E1 component subunit alpha: pdhA (HMJ29_07635); pyruvate dehydrogenase E1 component subunit beta: HMJ29_15565.
(2) 2-(alpha-Hydroxyethyl)thiamine diphosphate + Enzyme N6-(lipoyl)lysine <=> [Dihydrolipoyllysine-residue acetyltransferase] S-acetyldihydrolipoyllysine + Thiamin diphosphate (R03270, EC 1.2.4.1). Catalysed by pyruvate dehydrogenase E1 component subunit alpha: pdhA; pyruvate dehydrogenase E1 component subunit beta: HMJ29_15565.
(3) [Dihydrolipoyllysine-residue acetyltransferase] S-acetyldihydrolipoyllysine <=> Acetyl-CoA + Enzyme N6-(dihydrolipoyl)lysine. Acetyl-CoA + Enzyme N6-(dihydrolipoyl)lysine <=> CoA + [Dihydrolipoyllysine-residue acetyltransferase] S-acetyldihydrolipoyllysine (R02569, EC 2.3.1.12). Catalysed by pyruvate dehydrogenase E2 component (dihydrolipoyllysine-residue acetyltransferase): HMJ29_00500.
Alternative to steps 1-3: Pyruvate => Acetyl-CoA. Pyruvate + CoA + NAD+ <=> Acetyl-CoA + CO2 + NADH + H+ (R00209, EC 1.2.1.104). Catalysed by pyruvate dehydrogenase E1 component subunit alpha: pdhA; pyruvate dehydrogenase E1 component subunit beta: HMJ29_15565; dihydrolipoyl dehydrogenase: lpdA; pyruvate dehydrogenase E2 component (dihydrolipoyllysine-residue acetyltransferase): HMJ29_00500.
(4) Enzyme N6-(dihydrolipoyl)lysine <=> Enzyme N6-(lipoyl)lysine. Reaction R07618 (lpdA), as in step 6 of module M00009.

## Further reactions
Oxaloacetate => Phosphoenolpyruvate. ATP + Oxaloacetate <=> ADP + Phosphoenolpyruvate + CO2 (R00341, EC 4.1.1.49). Catalysed by phosphoenolpyruvate carboxykinase (ATP): pckA (HMJ29_05430).
Pyruvate => Oxaloacetate. ATP + Pyruvate + HCO3- <=> ADP + Orthophosphate + Oxaloacetate (R00344, EC 6.4.1.1). Catalysed by pyruvate carboxylase: HMJ29_14950.

## Modules complete in this genome
Citrate cycle, first carbon oxidation, oxaloacetate => 2-oxoglutarate (M00010)
Citrate cycle, second carbon oxidation, 2-oxoglutarate => oxaloacetate (M00011)
Gluconeogenesis, oxaloacetate => fructose-6P (M00003)
Citrate cycle (TCA cycle, Krebs cycle) (M00009)
Pyruvate oxidation, pyruvate => acetyl-CoA (M00307)
